Riboflavin metabolism - Meiothermus ruber DSM 1279
KEGG pathway mrb00740
Organism: Meiothermus ruber DSM 1279 (Prokaryotes > Bacteria > Deinococcota > Meiothermus)
Derived from the reference map by orthology, which does not show that the pathway is active here.
Class: Metabolism > Metabolism of cofactors and vitamins

[Riboflavin biosynthesis, plants and bacteria, GTP => riboflavin/FMN/FAD (module M00125, complete in this genome)]
Step 1: GTP => 2,5-Diamino-6-(5-phospho-D-ribosylamino)pyrimidin-4(3H)-one. GTP + 4 H2O <=> Formate + 2,5-Diamino-6-(5-phospho-D-ribosylamino)pyrimidin-4(3H)-one + 2 Orthophosphate (R00425, EC 3.5.4.25). Catalysed by 3,4-dihydroxy 2-butanone 4-phosphate synthase / GTP cyclohydrolase II: Mrub_1253.
Step 2: 2,5-Diamino-6-(5-phospho-D-ribosylamino)pyrimidin-4(3H)-one => 5-Amino-6-(5'-phosphoribosylamino)uracil. 2,5-Diamino-6-(5-phospho-D-ribosylamino)pyrimidin-4(3H)-one + H2O <=> 5-Amino-6-(5'-phosphoribosylamino)uracil + Ammonia (R03459, EC 3.5.4.26). Catalysed by diaminohydroxyphosphoribosylaminopyrimidine deaminase / 5-amino-6-(5-phosphoribosylamino)uracil reductase: Mrub_1255.
Step 3: 5-Amino-6-(5'-phosphoribosylamino)uracil => 5-Amino-6-(5'-phospho-D-ribitylamino)uracil. 5-Amino-6-(5'-phospho-D-ribitylamino)uracil + NADP+ <=> 5-Amino-6-(5'-phosphoribosylamino)uracil + NADPH + H+ (R03458, EC 1.1.1.193). Catalysed by diaminohydroxyphosphoribosylaminopyrimidine deaminase / 5-amino-6-(5-phosphoribosylamino)uracil reductase: Mrub_1255.
Step 4: 5-Amino-6-(5'-phospho-D-ribitylamino)uracil => 5-Amino-6-(1-D-ribitylamino)uracil. 5-Amino-6-(5'-phospho-D-ribitylamino)uracil + H2O <=> 5-Amino-6-(1-D-ribitylamino)uracil + Orthophosphate (R07280, EC 3.1.3.104). Catalysed by FMN hydrolase / 5-amino-6-(5-phospho-D-ribitylamino)uracil phosphatase: Mrub_2297, Mrub_2941.
Step 5: New starting compound: D-Ribulose 5-phosphate => L-3,4-Dihydroxybutan-2-one 4-phosphate. D-Ribulose 5-phosphate <=> L-3,4-Dihydroxybutan-2-one 4-phosphate + Formate (R07281, EC 4.1.99.12). Catalysed by 3,4-dihydroxy 2-butanone 4-phosphate synthase / GTP cyclohydrolase II: Mrub_1253.
Step 6: 5-Amino-6-(1-D-ribitylamino)uracil + L-3,4-Dihydroxybutan-2-one 4-phosphate => 6,7-Dimethyl-8-(D-ribityl)lumazine. 5-Amino-6-(1-D-ribitylamino)uracil + L-3,4-Dihydroxybutan-2-one 4-phosphate <=> 6,7-Dimethyl-8-(D-ribityl)lumazine + 2 H2O + Orthophosphate (R04457, EC 2.5.1.78). Catalysed by 6,7-dimethyl-8-ribityllumazine synthase: Mrub_1256.
Step 7: 6,7-Dimethyl-8-(D-ribityl)lumazine => Riboflavin. 2 6,7-Dimethyl-8-(D-ribityl)lumazine <=> Riboflavin + 5-Amino-6-(1-D-ribitylamino)uracil (R00066, EC 2.5.1.9). Catalysed by riboflavin synthase: Mrub_1254.
Step 8: Riboflavin => FMN. ATP + Riboflavin <=> ADP + FMN (R00549, EC 2.7.1.26). Catalysed by riboflavin kinase / FMN adenylyltransferase: Mrub_0996.
Step 9: FMN => FAD. ATP + FMN <=> Diphosphate + FAD (R00161, EC 2.7.7.2). Catalysed by riboflavin kinase / FMN adenylyltransferase: Mrub_0996.

[Further reactions]
- FMN => Riboflavin. FMN + H2O <=> Riboflavin + Orthophosphate (R00548, EC 3.1.3.102, 3.1.3.2). Catalysed by tartrate-resistant acid phosphatase type 5: Mrub_0692; FMN hydrolase / 5-amino-6-(5-phospho-D-ribitylamino)uracil phosphatase: Mrub_2297, Mrub_2941.
- FMN => Reduced FMN. Reduced FMN + NAD+ <=> FMN + NADH + H+ (R05705, EC 1.5.1.36). Catalysed by flavin reductase (NADH): Mrub_1331.
- Dimethylallyl phosphate + Reduced FMN => Prenylated FMNH2. Dimethylallyl phosphate + Reduced FMN <=> Prenylated FMNH2 + Orthophosphate (R11225, EC 2.5.1.129). Catalysed by flavin prenyltransferase: Mrub_0451.
- Riboflavin => Reduced riboflavin. Reduced riboflavin + NAD+ <=> Riboflavin + NADH + H+ (R09750, EC 1.5.1.36). Catalysed by flavin reductase (NADH): Mrub_1331.
- FAD => FADH2. FADH2 + NAD+ <=> FAD + NADH + H+ (R09748, EC 1.5.1.36). Catalysed by flavin reductase (NADH): Mrub_1331.
- Dimethylallyl diphosphate => Dimethylallyl phosphate. Dimethylallyl diphosphate + H2O <=> Dimethylallyl phosphate + Orthophosphate (R12896, EC 3.6.1.-). Catalysed by ADP-ribose diphosphatase: Mrub_0995.

[Modules complete in this genome]
- Riboflavin biosynthesis, plants and bacteria, GTP => riboflavin/FMN/FAD (M00125)
